L-methionine biosynthesis via de novo pathway in Corynebacterium yudongzhengii

Class: Amino-acid biosynthesis. Proteins placed by automatic annotation (unreviewed entries).

Sub-pathway: L-homoserine from L-aspartate
Step 1 of 3: aspartate kinase (EC 2.7.2.4). Genes: DF222_08680 (A0A2U1T5I3)
  L-aspartate + ATP = 4-phospho-L-aspartate + ADP [RHEA:23776]
Step 2 of 3: aspartate-semialdehyde dehydrogenase (EC 1.2.1.11). Genes: asd (DF222_08675, A0A2U1T5H4)
  L-aspartate 4-semialdehyde + phosphate + NADP(+) = 4-phospho-L-aspartate + NADPH + H(+) [RHEA:24284]
Step 3 of 3: homoserine dehydrogenase (EC 1.1.1.3). Genes: DF222_01380 (A0A2U1T9L0)
  L-homoserine + NAD(+) = L-aspartate 4-semialdehyde + NADH + H(+) [RHEA:15757]
  L-homoserine + NADP(+) = L-aspartate 4-semialdehyde + NADPH + H(+) [RHEA:15761]

Sub-pathway: O-acetyl-L-homoserine from L-homoserine
Step 1 of 1: homoserine O-acetyltransferase (EC 2.3.1.31). Genes: metXA (DF222_05450, A0A2U1T767)
  L-homoserine + acetyl-CoA = O-acetyl-L-homoserine + CoA [RHEA:13701]

Not placed at a step:
Other members. Genes: DF222_09120 (A0A2U1T559)
